Organism: Phanerochaete carnosa HHB-10118-sp. Proteins placed by automatic annotation (unreviewed entries).

Sub-pathway: protoheme from protoporphyrin-IX
Step 1 of 1: protoporphyrin ferrochelatase (EC 4.98.1.1). Genes: PHACADRAFT_258323 (K5WVJ3)
  heme b + 2 H(+) = protoporphyrin IX + Fe(2+) [RHEA:22584]

Pathway: protoheme biosynthesis (porphyrin-containing compound metabolism) in Phanerochaete carnosa HHB-10118-sp.
